Pathway: mTOR signaling pathway - Crocuta crocuta (spotted hyena)
KEGG pathway ccru04150
Organism: Crocuta crocuta (spotted hyena) (Eukaryotes > Animals > Mammals > Carnivora)
Derived from the reference map by orthology, which does not show that the pathway is active here.
Only part of this genome's gene assignments is listed here.
Class: Environmental Information Processing > Signal transduction

The mammalian (mechanistic) target of rapamycin (mTOR) is a highly conserved serine/threonine protein kinase, which exists in two complexes termed mTOR complex 1 (mTORC1) and 2 (mTORC2). mTORC1 contains mTOR, Raptor, PRAS40, Deptor, mLST8, Tel2 and Tti1. mTORC1 is activated by the presence of growth factors, amino acids, energy status, stress and oxygen levels to regulate several biological processes, including lipid metabolism, autophagy, protein synthesis and ribosome biogenesis. On the other hand, mTORC2, which consists of mTOR, mSin1, Rictor, Protor, Deptor, mLST8, Tel2 and Tti1, responds to growth factors and controls cytoskeletal organization, metabolism and survival.

[Interactions and regulation (reference wiring, genes placed by orthology)]
  L-Leucine inhibits SESN2.
  SESN2 inhibits MIOS group (MIOS, SEH1L, WDR24, WDR59, SEC13).
  MIOS group inhibits DEPDC5/NPRL3.
  DEPDC5/NPRL3 inhibits RRAGA/144232487 [RRAGA_B].
  RRAGA/144232487 [RRAGA_B] binds RRAGD/RRAGC.
  L-Arginine inhibits CASTOR1.
  CASTOR1 inhibits MIOS group.
  CASTOR1 binds CASTOR2.
  SLC7A5 binds SLC3A2.
  AMP activates PRKAA2/PRKAA1.
  PRKAA2/PRKAA1 activates the complex of TSC1/TSC2 + TBC1D7 by phosphorylation.
  PRKAA2/PRKAA1 inhibits MTOR by phosphorylation.
  The complex of TSC1/TSC2 + TBC1D7 inhibits RHEB.
  RHEB activates MTOR.
  MTOR binds MLST8, TELO2 and TTI1.
  MTOR activates CLIP1, GRB10, LPIN1/LPIN2/LPIN3 and RPS6KB1/RPS6KB2 by phosphorylation.
  MTOR inhibits ULK1/ULK2 and EIF4EBP1 by phosphorylation.
  TELO2 binds TTI1.
  RPS6KB1/RPS6KB2 activates EIF4B and RPS6/144236707 [RP-S6e] by phosphorylation.
  The complex of STK11 + STRADA/STRADB + CAB39L/CAB39 activates PRKAA2/PRKAA1 by phosphorylation.
  SLC38A9 activates LAMTOR1 group (LAMTOR1, LAMTOR2, LAMTOR3, LAMTOR4).
  LAMTOR1 group activates the complex of RRAGA/144232487 [RRAGA_B] + RRAGD/RRAGC.
  The complex of RRAGA/144232487 [RRAGA_B] + RRAGD/RRAGC activates MTOR.
  ATP6V1A group (ATP6V1A, ATP6V1B1, ATP6V1B2, ATP6V1C1, ATP6V1C2, ATP6V1D, ATP6V1E2, ATP6V1E1, ATP6V1F, ATP6V1G2, ATP6V1G1, ATP6V1G3, ATP6V1H) activates LAMTOR1 group.
  FNIP1/FNIP2 activates the complex of RRAGA/144232487 [RRAGA_B] + RRAGD/RRAGC.
  SKP2 inhibits RRAGA/144232487 [RRAGA_B] by ubiquitination.
  RNF152 inhibits RRAGA/144232487 [RRAGA_B] by ubiquitination.
  WNT1 group (WNT1, WNT2, WNT2B, WNT4, WNT5B, WNT5A, WNT6, WNT7B, WNT7A, WNT9B, WNT10A, WNT10B, WNT11, WNT16) activates the complex of FZD7 group (FZD7, FZD1, FZD2, FZD3, FZD4, FZD5, FZD8, FZD6, FZD10, FZD9) + LRP6/LRP5.
  The complex of FZD7 group + LRP6/LRP5 activates DVL2/DVL3/DVL1.
  DVL2/DVL3/DVL1 inhibits GSK3B.
  GSK3B activates the complex of TSC1/TSC2 + TBC1D7 by phosphorylation.
  TNF activates TNFRSF1A.
  TNFRSF1A activates IKBKB.
  IKBKB inhibits the complex of TSC1/TSC2 + TBC1D7 by phosphorylation.
  FZD7 group binds LRP6/LRP5.
  DDIT4 activates the complex of TSC1/TSC2 + TBC1D7.
  DEPTOR inhibits MTOR.
  PTEN inhibits Phosphatidylinositol-3,4,5-trisphosphate by phosphorylation.
  Phosphatidylinositol-3,4,5-trisphosphate activates PDPK1.
  PDPK1 activates AKT3/AKT2/AKT1 by phosphorylation.
  AKT3/AKT2/AKT1 activates CHUK.
  AKT3/AKT2/AKT1 inhibits AKT1S1 and the complex of TSC1/TSC2 + TBC1D7 by phosphorylation.
  AKT1S1 inhibits MTOR.
  CHUK activates MTOR by phosphorylation.
  MTOR binds RICTOR.
  MTOR activates RHOA, PRKCA/PRKCB/PRKCG and SGK1 by phosphorylation.
  RICTOR binds MAPKAP1 and PRR5/PRR5L.
  IGF1/INS activates IGF1R/INSR.
  IGF1R/INSR activates GRB2 and IRS1.
  GRB2 activates SOS2/SOS1.
  SOS2/SOS1 activates HRAS/KRAS/NRAS.
  HRAS/KRAS/NRAS activates BRAF/RAF1.
  BRAF/RAF1 activates MAP2K1/MAP2K2 by phosphorylation.
  MAP2K1/MAP2K2 activates MAPK1/MAPK3 by phosphorylation.
  MAPK1/MAPK3 activates RPS6KA2 group (RPS6KA2, RPS6KA3, RPS6KA1, 144228152 [RPS6KA]) by phosphorylation.
  MAPK1/MAPK3 inhibits the complex of TSC1/TSC2 + TBC1D7 by phosphorylation.
  RPS6KA2 group inhibits the complex of TSC1/TSC2 + TBC1D7 by phosphorylation.
  IRS1 activates PIK3CB group (PIK3CB, PIK3CD, PIK3CA, PIK3R3, PIK3R1, PIK3R2) by phosphorylation.
  PIK3CB group activates Phosphatidylinositol-3,4,5-trisphosphate.
  PIK3CB group activates MTOR by phosphorylation.
  GRB10 inhibits IGF1R/INSR.
  RPS6KB1/RPS6KB2 inhibits IRS1 by phosphorylation.

[Genes]
  WNT2 (144224931): wingless-type MMTV integration site family, member 2 [K00182]
  WNT2B (144244847): wingless-type MMTV integration site family, member 2 [K00182]
  WNT4 (144241259): wingless-type MMTV integration site family, member 4 [K00408]
  WNT5B (144227389): wingless-type MMTV integration site family, member 5 [K00444]
  WNT5A (144241963): wingless-type MMTV integration site family, member 5 [K00444]
  WNT6 (144218706): wingless-type MMTV integration site family, member 6 [K00445]
  WNT7B (144226590): wingless-type MMTV integration site family, member 7 [K00572]
  WNT7A (144231277): wingless-type MMTV integration site family, member 7 [K00572]
  PIK3CB (144225483): phosphatidylinositol-4,5-bisphosphate 3-kinase catalytic subunit alpha/beta/delta [K00922; EC 2.7.1.153]
  PIK3CD (144231399): phosphatidylinositol-4,5-bisphosphate 3-kinase catalytic subunit alpha/beta/delta [K00922; EC 2.7.1.153]
  PIK3CA (144236923): phosphatidylinositol-4,5-bisphosphate 3-kinase catalytic subunit alpha/beta/delta [K00922; EC 2.7.1.153]
  WNT9B (144244975): protein Wnt-9b [K01064]
  PTEN (144224311): phosphatidylinositol-3,4,5-trisphosphate 3-phosphatase and dual-specificity protein phosphatase PTEN [K01110; EC 3.1.3.16, 3.1.3.48, 3.1.3.67]
  WNT10A (144218691): wingless-type MMTV integration site family, member 10 [K01357]
  WNT10B (144222875): wingless-type MMTV integration site family, member 10 [K01357]
  WNT11 (144242904): wingless-type MMTV integration site family, member 11 [K01384]
  WNT16 (144239228): wingless-type MMTV integration site family, member 16 [K01558]
  ATP6V1H (144232244): V-type H+-transporting ATPase subunit H [K02144]
  ATP6V1A (144238074): V-type H+-transporting ATPase subunit A [K02145; EC 7.1.2.2]
  ATP6V1B1 (144233337): V-type H+-transporting ATPase subunit B [K02147]
  ATP6V1B2 (144239067): V-type H+-transporting ATPase subunit B [K02147]
  ATP6V1C1 (144218352): V-type H+-transporting ATPase subunit C [K02148]
  ATP6V1C2 (144220741): V-type H+-transporting ATPase subunit C [K02148]
  ATP6V1D (144234028): V-type H+-transporting ATPase subunit D [K02149]
  ATP6V1E2 (144219320): V-type H+-transporting ATPase subunit E [K02150]
  ATP6V1E1 (144227559): V-type H+-transporting ATPase subunit E [K02150]
  ATP6V1F (144237069): V-type H+-transporting ATPase subunit F [K02151]
  ATP6V1G2 (144228963): V-type H+-transporting ATPase subunit G [K02152]
  ATP6V1G1 (144236268): V-type H+-transporting ATPase subunit G [K02152]
  ATP6V1G3 (144240735): V-type H+-transporting ATPase subunit G [K02152]
  FZD2 (144217979): frizzled 2 [K02235]
  FZD3 (144236083): frizzled 3 [K02329]
  DVL2 (144217219): segment polarity protein dishevelled [K02353]
  DVL3 (144223633): segment polarity protein dishevelled [K02353]
  DVL1 (144231445): segment polarity protein dishevelled [K02353]
  FZD4 (144243837): frizzled 4 [K02354]
  FZD5 (144237832): frizzled 5/8 [K02375]
  FZD8 (144238031): frizzled 5/8 [K02375]
  FZD6 (144218349): frizzled 6 [K02376]
  FZD7 (144217875): frizzled 1/7 [K02432]
  FZD1 (144233790): frizzled 1/7 [K02432]
  PIK3R3 (144221580): phosphoinositide-3-kinase regulatory subunit alpha/beta/delta [K02649]
  PIK3R1 (144239466): phosphoinositide-3-kinase regulatory subunit alpha/beta/delta [K02649]
  PIK3R2 (144242202): phosphoinositide-3-kinase regulatory subunit alpha/beta/delta [K02649]
  PRKCA (144244983): classical protein kinase C alpha type [K02677; EC 2.7.11.13]
  HRAS (144239339): GTPase HRas [K02833]
  FZD10 (144229620): frizzled 9/10 [K02842]
  FZD9 (144242839): frizzled 9/10 [K02842]
  RPS6 (144232279): small subunit ribosomal protein S6e [K02991]
  144236707: small subunit ribosomal protein S6e [K02991]
  LRP6 (144225283): low density lipoprotein receptor-related protein 5/6 [K03068]
  LRP5 (144233564): low density lipoprotein receptor-related protein 5/6 [K03068]
  GSK3B (144242007): glycogen synthase kinase 3 beta [K03083; EC 2.7.11.26]
  SOS2 (144229239): son of sevenless [K03099]
  SOS1 (144231699): son of sevenless [K03099]
  TNF (144228961): tumor necrosis factor superfamily, member 2 [K03156]
  TNFRSF1A (144227507): tumor necrosis factor receptor superfamily member 1A [K03158]
  WNT1 (144222876): wingless-type MMTV integration site family, member 1 [K03209]
  EIF4B (144222792): translation initiation factor 4B [K03258]
  SKP2 (144231086): F-box and leucine-rich repeat protein 1 (S-phase kinase-associated protein 2) [K03875]
  GRB2 (144223636): growth factor receptor-bound protein 2 [K04364]
  BRAF (144245731): B-Raf proto-oncogene serine/threonine-protein kinase [K04365; EC 2.7.11.1]
  RAF1 (144221159): RAF proto-oncogene serine/threonine-protein kinase [K04366; EC 2.7.11.1]
  MAP2K1 (144217272): mitogen-activated protein kinase kinase 1 [K04368; EC 2.7.12.2]
  MAP2K2 (144216943): mitogen-activated protein kinase kinase 2 [K04369; EC 2.7.12.2]
  LAMTOR3 (144224654): ragulator complex protein LAMTOR3 [K04370]
  MAPK1 (144216498): mitogen-activated protein kinase 1/3 [K04371; EC 2.7.11.24]
  MAPK3 (144228564): mitogen-activated protein kinase 1/3 [K04371; EC 2.7.11.24]
  RPS6KA2 (144226094): ribosomal protein S6 kinase alpha-1/2/3/6 [K04373; EC 2.7.11.1]
  144228152: ribosomal protein S6 kinase alpha-1/2/3/6 [K04373; EC 2.7.11.1]
  RPS6KA3 (144236043): ribosomal protein S6 kinase alpha-1/2/3/6 [K04373; EC 2.7.11.1]
  RPS6KA1 (144241321): ribosomal protein S6 kinase alpha-1/2/3/6 [K04373; EC 2.7.11.1]
  AKT3 (144229726): RAC serine/threonine-protein kinase [K04456; EC 2.7.11.1]
  AKT2 (144239761): RAC serine/threonine-protein kinase [K04456; EC 2.7.11.1]
  AKT1 (144241842): RAC serine/threonine-protein kinase [K04456; EC 2.7.11.1]
  CHUK (144243624): inhibitor of nuclear factor kappa-B kinase subunit alpha [K04467; EC 2.7.11.10]
  RHOA (144242152): Ras homolog gene family, member A [K04513]
  INS (144223279): insulin [K04526]
  INSR (144216372): insulin receptor [K04527; EC 2.7.10.1]
  RPS6KB1 (144216295): ribosomal protein S6 kinase beta [K04688; EC 2.7.11.1]
  RPS6KB2 (144237705): ribosomal protein S6 kinase beta [K04688; EC 2.7.11.1]
  IGF1R (144230199): insulin-like growth factor 1 receptor [K05087; EC 2.7.10.1]
  IGF1 (144238373): insulin-like growth factor 1 [K05459]
  PDPK1 (144230437): 3-phosphoinositide dependent protein kinase-1 [K06276; EC 2.7.11.1]
  SLC3A2 (144227905): solute carrier family 3, member 2 [K06519]
  PRKAA2 (144228845): 5'-AMP-activated protein kinase, catalytic alpha subunit [K07198; EC 2.7.11.31]
  PRKAA1 (144231065): 5'-AMP-activated protein kinase, catalytic alpha subunit [K07198; EC 2.7.11.31]
  MTOR (144231382): serine/threonine-protein kinase mTOR [K07203; EC 2.7.11.1]
  EIF4EBP1 (144235926): eukaryotic translation initiation factor 4E binding protein 1 [K07205]
  TSC1 (144234986): tuberous sclerosis 1 [K07206]
  TSC2 (144230350): tuberous sclerosis 2 [K07207]
  RHEB (144229522): Ras homolog enriched in brain [K07208]
  IKBKB (144239110): inhibitor of nuclear factor kappa-B kinase subunit beta [K07209; EC 2.7.11.10]
  STK11 (144228751): serine/threonine-protein kinase 11 [K07298; EC 2.7.11.1]
  KRAS (144240285): GTPase KRas [K07827]
  NRAS (144233955): GTPase NRas [K07828]
  MLST8 (144230345): target of rapamycin complex subunit LST8 [K08266]
  RICTOR (144231072): rapamycin-insensitive companion of mTOR [K08267]
  ULK2 (144217164): serine/threonine-protein kinase ULK2 [K08269; EC 2.7.11.1]
  DDIT4 (144243533): DNA-damage-inducible transcript 4 [K08270]
  STRADA (144244949): STE20-related kinase adapter protein alpha [K08271]
  CAB39L (144222096): calcium binding protein 39 [K08272]
  CAB39 (144226683): calcium binding protein 39 [K08272]
  CLIP1 (144218117): CAP-Gly domain-containing linker protein 1 [K10421]
  TELO2 (144230366): telomere length regulation protein [K11137]
  SGK1 (144241436): serum/glucocorticoid-regulated kinase 1 [K13302; EC 2.7.11.1]
  SLC7A5 (144223436): solute carrier family 7 (L-type amino acid transporter), member 5 [K13780]
  SEC13 (144221112): protein transport protein SEC13 [K14004]
  SEH1L (144243173): nucleoporin SEH1 [K14299]
  SLC38A9 (144239035): solute carrier family 38 (sodium-coupled neutral amino acid transporter), member 9 [K14995]
  RNF152 (144242653): E3 ubiquitin-protein ligase RNF152 [K15705; EC 2.3.2.27]
  LPIN1 (144220629): phosphatidate phosphatase LPIN [K15728; EC 3.1.3.4]
  LPIN2 (144243045): phosphatidate phosphatase LPIN [K15728; EC 3.1.3.4]
  LPIN3 (144243717): phosphatidate phosphatase LPIN [K15728; EC 3.1.3.4]
  IRS1 (144218611): insulin receptor substrate 1 [K16172]
  AKT1S1 (144217596): proline-rich AKT1 substrate 1 [K16184]
  RRAGA (144232267): Ras-related GTP-binding protein A/B [K16185]
  144232487: Ras-related GTP-binding protein A/B [K16185]
  RRAGD (144220124): Ras-related GTP-binding protein C/D [K16186]
  RRAGC (144222624): Ras-related GTP-binding protein C/D [K16186]
  STRADB (144217846): STE20-related kinase adapter protein beta [K17532]
  PRKCB (144228651): classical protein kinase C beta type [K19662; EC 2.7.11.13]
  PRKCG (144225799): classical protein kinase C gamma type [K19663; EC 2.7.11.13]
  GRB10 (144245765): growth factor receptor-bound protein 10 [K20064]
  SESN2 (144241284): sestrin 2 [K20394]
  TBC1D7 (144236456): TBC1 domain family member 7 [K20396]
  LAMTOR1 (144230021): ragulator complex protein LAMTOR1 [K20397]
  LAMTOR2 (144231644): ragulator complex protein LAMTOR2 [K20398]
  LAMTOR4 (144227111): ragulator complex protein LAMTOR4 [K20399]
  FNIP1 (144235170): folliculin-interacting protein 1 [K20400]
  FNIP2 (144229426): folliculin-interacting protein 2 [K20401]
  DEPTOR (144232139): DEP domain-containing mTOR-interacting protein [K20402]
  TTI1 (144243708): TELO2-interacting protein 1 [K20403]
  DEPDC5 (144229503): SEA/GATOR complex protein SEA1/DEPDC5 [K20404]
  NPRL3 (144230397): nitrogen permease regulator 3 [K20406]
  MIOS (144232514): SEA/GATOR complex protein SEA4/MIOS [K20407]
  WDR24 (144230380): SEA/GATOR complex protein SEA2/WDR24 [K20408]
  WDR59 (144222309): SEA/GATOR complex protein SEA3/WDR59 [K20409]
  MAPKAP1 (144234887): target of rapamycin complex 2 subunit MAPKAP1/AVO1 [K20410]
  PRR5 (144226579): proline-rich protein 5 [K20411]
  PRR5L (144242507): proline-rich protein 5 [K20411]
  ULK1 (144231197): serine/threonine-protein kinase ULK1 [K21357; EC 2.7.11.1]
  CASTOR1 (144229453): cytosolic arginine sensor for mTORC1 subunit 1 [K23080]
  CASTOR2 (144242798): cytosolic arginine sensor for mTORC1 subunit 2 [K23081]
